# Carbapenem biosynthesis - Mixta calida
KEGG pathway pcd00332
Organism: Mixta calida (Prokaryotes > Bacteria > Enterobacteria > Mixta)
Projected from a reference pathway through KEGG orthologs, so not all of it need apply to this organism.
Class: Metabolism > Biosynthesis of other secondary metabolites

Carbapenems are broad-spectrum beta-lactam antibiotics, which are often considered as the antibiotics of last resort. A naturally occurring carbapenem, thienamycin, was first discovered in Streptomyces cattleya. This diagram shows how a simple carbapenem, carbapenem-3-carboxylate, is synthesized from malonyl-CoA and pyrroline-5-carboxylate. For structurally complex carbapenems, such as thienamycin, olivanic acid, epi-thienamycin and carbapenems of the OA-6129 group, uncertainty remains about the mechanism and timing for the inversion of the C-5 carbapenam bridgehead, the desaturation of the C-2/C-3 bond and the attachment of the C-2 and C-6 side chains.

Reactions:
* L-Glutamate => L-Glutamyl 5-phosphate. ATP + L-Glutamate <=> ADP + L-Glutamyl 5-phosphate (R00239, EC 2.7.2.11). Catalysed by glutamate 5-kinase: C2E16_05090.
* L-Glutamyl 5-phosphate => L-Glutamate 5-semialdehyde. L-Glutamate 5-semialdehyde + Orthophosphate + NADP+ <=> L-Glutamyl 5-phosphate + NADPH + H+ (R03313, EC 1.2.1.41). Catalysed by glutamate-5-semialdehyde dehydrogenase: proA (C2E16_05095).
